Peptide metabolism in Roseburia intestinalis ERR2230070
Subsystem of AGORA2 Roseburia intestinalis ERR2230070, a genome-scale metabolic model of Roseburia intestinalis ERR2230070, version 2.01. It holds 18 reactions and 3 genes.

1. Hydrolysis of L-alanyl-L-aspartate, EC 3.4.11.23
   L-alanyl-L-aspartate + Water ⇌ L-alanine + L-aspartate  (cytosol)
   Genes: (ERR2230070.contigs.RAST.CDS.907 or ERR2230070.contigs.RAST.CDS.3852) or ERR2230070.contigs.RAST.CDS.3371
   MetaNetX MNXR63966

2. Hydrolysis of L-alanyl-L-glutamine, EC 3.4.11.23
   L-alanyl-L-glutamine + Water ⇌ L-alanine + L-glutamine  (cytosol)
   Genes: (ERR2230070.contigs.RAST.CDS.907 or ERR2230070.contigs.RAST.CDS.3852) or ERR2230070.contigs.RAST.CDS.3371
   MetaNetX MNXR63967

3. Hydrolysis of L-alanyl-L-glutamate, EC 3.4.11.23
   L-alanyl-L-glutamate + Water ⇌ L-alanine + L-glutamate  (cytosol)
   Genes: (ERR2230070.contigs.RAST.CDS.907 or ERR2230070.contigs.RAST.CDS.3852) or ERR2230070.contigs.RAST.CDS.3371
   MetaNetX MNXR46338

4. Hydrolysis of L-alanylglycine, EC 3.4.11.23
   L-alanylglycine + Water ⇌ L-alanine + Glycine  (cytosol)
   Genes: (ERR2230070.contigs.RAST.CDS.3852 or ERR2230070.contigs.RAST.CDS.907) or ERR2230070.contigs.RAST.CDS.3371
   MetaNetX MNXR63968

5. Hydrolysis of L-alanyl-L-histidine, EC 3.4.11.23
   L-alanyl-L-histidine + Water ⇌ L-alanine + L-histidine  (cytosol)
   Genes: (ERR2230070.contigs.RAST.CDS.907 or ERR2230070.contigs.RAST.CDS.3852) or ERR2230070.contigs.RAST.CDS.3371
   MetaNetX MNXR63969

6. Hydrolysis of L-alanyl-L-leucine, EC 3.4.11.23
   L-alanyl-L-leucine + Water ⇌ L-alanine + L-leucine  (cytosol)
   Genes: (ERR2230070.contigs.RAST.CDS.3852 or ERR2230070.contigs.RAST.CDS.907) or ERR2230070.contigs.RAST.CDS.3371
   MetaNetX MNXR14387

7. Hydrolysis of L-alanyl-L-threonine, EC 3.4.11.23
   L-alanyl-L-threonine + Water ⇌ L-alanine + L-threonine  (cytosol)
   Genes: (ERR2230070.contigs.RAST.CDS.3852 or ERR2230070.contigs.RAST.CDS.907) or ERR2230070.contigs.RAST.CDS.3371
   MetaNetX MNXR80879

8. Hydrolysis of L-methionyl-L-alanine, EC 3.4.11.23
   Water + L-methionyl-L-alanine ⇌ L-alanine + L-methionine  (cytosol)
   Genes: (ERR2230070.contigs.RAST.CDS.907 or ERR2230070.contigs.RAST.CDS.3852) or ERR2230070.contigs.RAST.CDS.3371
   MetaNetX MNXR80876

9. Hydrolysis of Glycyl-L-methionine, EC 3.4.11.23
   Glycyl-L-methionine + Water ⇌ Glycine + L-methionine  (cytosol)
   Genes: (ERR2230070.contigs.RAST.CDS.3852 or ERR2230070.contigs.RAST.CDS.907) or ERR2230070.contigs.RAST.CDS.3371
   MetaNetX MNXR63965

10. Hydrolysis of Glycyl-L-asparagine, EC 3.4.11.23
   Glycyl-L-asparagine + Water ⇌ L-asparagine + Glycine  (cytosol)
   Genes: (ERR2230070.contigs.RAST.CDS.3852 or ERR2230070.contigs.RAST.CDS.907) or ERR2230070.contigs.RAST.CDS.3371
   MetaNetX MNXR63971

11. Hydrolysis of Glycyl-L-aspartate, EC 3.4.11.23
   Glycyl-L-aspartate + Water ⇌ L-aspartate + Glycine  (cytosol)
   Genes: (ERR2230070.contigs.RAST.CDS.907 or ERR2230070.contigs.RAST.CDS.3852) or ERR2230070.contigs.RAST.CDS.3371
   MetaNetX MNXR63975

12. Hydrolysis of Glycyl-L-glutamine, EC 3.4.11.23
   Glycyl-L-glutamine + Water ⇌ L-glutamine + Glycine  (cytosol)
   Genes: (ERR2230070.contigs.RAST.CDS.907 or ERR2230070.contigs.RAST.CDS.3852) or ERR2230070.contigs.RAST.CDS.3371
   MetaNetX MNXR63972

13. Hydrolysis of Glycyl-L-glutamate, EC 3.4.11.23
   Glycyl-L-glutamate + Water ⇌ L-glutamate + Glycine  (cytosol)
   Genes: (ERR2230070.contigs.RAST.CDS.3852 or ERR2230070.contigs.RAST.CDS.907) or ERR2230070.contigs.RAST.CDS.3371
   MetaNetX MNXR63973

14. Hydrolysis of Glycylleucine, EC 3.4.11.2
   Glycylleucine + Water ⇌ Glycine + L-leucine  (cytosol)
   Genes: (ERR2230070.contigs.RAST.CDS.3852 or ERR2230070.contigs.RAST.CDS.907) or ERR2230070.contigs.RAST.CDS.3371
   MetaNetX MNXR100349

15. Hydrolysis of Glycylphenylalanine, EC 3.4.11.2
   Glycylphenylalanine + Water ⇌ Glycine + L-phenylalanine  (cytosol)
   Genes: (ERR2230070.contigs.RAST.CDS.3852 or ERR2230070.contigs.RAST.CDS.907) or ERR2230070.contigs.RAST.CDS.3371
   MetaNetX MNXR100357

16. Hydrolysis of Prolylglycine, EC 3.4.13.18
   Glycylproline + Water ⇌ Glycine + L-proline  (cytosol)
   Genes: (ERR2230070.contigs.RAST.CDS.3852 or ERR2230070.contigs.RAST.CDS.907) or ERR2230070.contigs.RAST.CDS.3371
   MetaNetX MNXR100360

17. Hydrolysis of Glycyl-L-tyrosine, EC 3.4.11.23
   Glycyl-L-tyrosine + Water ⇌ Glycine + L-tyrosine  (cytosol)
   Genes: (ERR2230070.contigs.RAST.CDS.3852 or ERR2230070.contigs.RAST.CDS.907) or ERR2230070.contigs.RAST.CDS.3371
   MetaNetX MNXR29607

18. Gly-Cys aminopeptidase
   Gly-Cys + Water → L-cysteine + Glycine  (cytosol)
   Genes: (ERR2230070.contigs.RAST.CDS.3852 or ERR2230070.contigs.RAST.CDS.907) or ERR2230070.contigs.RAST.CDS.3371
   MetaNetX MNXR29604

Genes: ERR2230070.contigs.RAST.CDS.907, ERR2230070.contigs.RAST.CDS.3852, ERR2230070.contigs.RAST.CDS.3371